Nucleotide excision repair - Azoarcus olearius BH72
KEGG pathway azo03420
Organism: Azoarcus olearius BH72 (Prokaryotes > Bacteria > Betaproteobacteria > Azoarcus)
Genes are placed on KEGG's reference pathway by orthology. The organism may not use every step.
Class: Genetic Information Processing > Replication and repair

Genes:
mfd (azo1673): transcription-repair coupling factor [K03723; EC 5.6.2.4]
uvrA1 (azo0088): putative excinuclease ABC subunit [K03701]
uvrA2 (azo3387): excinuclease ABC subunit A [K03701]
uvrB (azo1611): excinuclease ABC subunit B [K03702]
uvrC (azo1648): excinuclease ABC subunit C [K03703]
azo0345: ATP-dependent DNA helicase [K03657; EC 5.6.2.4]
uvrD (azo3213): DNA helicase II [K03657; EC 5.6.2.4]
polA (azo3600): DNA polymerase I [K02335; EC 2.7.7.7]
azo2001: DNA ligase (NAD+) [K01972; EC 6.5.1.2]
